PPP2R5C: predicted functional interactions
Reactome functional interaction network. Organism: Homo sapiens.

PPP2R5C has a predicted functional interaction (classifier score) with CHEK2 (0.89), CUL3 (0.90), PPP2CA (0.91), PPP2CB (0.96), PPP2R1A (0.97), PPP2R1B (0.92), PPP2R5A (0.93), PPP2R5E (0.93), YWHAE (0.92).